Organism: Streptomyces turgidiscabies Car8. Proteins placed by automatic annotation (unreviewed entries).

Member: D-alanine--D-alanine ligase (EC 6.3.2.4). Genes: ddl (STRTUCAR8_01863, L7F5F0)
  2 D-alanine + ATP = D-alanyl-D-alanine + ADP + phosphate + H(+) [RHEA:11224]
Member: UDP-N-acetylmuramate dehydrogenase (EC 1.3.1.98). Genes: murB (STRTUCAR8_04498, L7EW75)
  UDP-N-acetyl-alpha-D-muramate + NADP(+) = UDP-N-acetyl-3-O-(1-carboxyvinyl)-alpha-D-glucosamine + NADPH + H(+) [RHEA:12248]
Member: UDP-N-acetylmuramoyl-L-alanine--D-glutamate ligase (EC 6.3.2.9). Genes: murD (STRTUCAR8_02968, L7FG62)
  UDP-N-acetyl-alpha-D-muramoyl-L-alanine + D-glutamate + ATP = UDP-N-acetyl-alpha-D-muramoyl-L-alanyl-D-glutamate + ADP + phosphate + H(+) [RHEA:16429]
Member: UDP-N-acetylglucosamine 1-carboxyvinyltransferase (EC 2.5.1.7). Genes: murA (STRTUCAR8_04395, L7FFS7)
  phosphoenolpyruvate + UDP-N-acetyl-alpha-D-glucosamine = UDP-N-acetyl-3-O-(1-carboxyvinyl)-alpha-D-glucosamine + phosphate [RHEA:18681]
Member: UDP-N-acetylmuramate--L-alanine ligase (EC 6.3.2.8). Genes: murC (STRTUCAR8_08364, L7F8E6)
  UDP-N-acetyl-alpha-D-muramate + L-alanine + ATP = UDP-N-acetyl-alpha-D-muramoyl-L-alanine + ADP + phosphate + H(+) [RHEA:23372]
Member: UDP-N-acetylmuramoyl-L-alanyl-D-glutamate--2,6-diaminopimelate ligase (EC 6.3.2.13). Genes: murE (STRTUCAR8_02971, L7FFY1)
  UDP-N-acetyl-alpha-D-muramoyl-L-alanyl-D-glutamate + meso-2,6-diaminopimelate + ATP = UDP-N-acetyl-alpha-D-muramoyl-L-alanyl-gamma-D-glutamyl-meso-2,6-diaminopimelate + ADP + phosphate + H(+) [RHEA:23676]
Member: UDP-N-acetylmuramoyl-tripeptide--D-alanyl-D-alanine ligase (EC 6.3.2.10). Genes: murF (STRTUCAR8_01861, L7F4T1), murF_2 (STRTUCAR8_02970, L7FGW5)
  D-alanyl-D-alanine + UDP-N-acetyl-alpha-D-muramoyl-L-alanyl-gamma-D-glutamyl-meso-2,6-diaminopimelate + ATP = UDP-N-acetyl-alpha-D-muramoyl-L-alanyl-gamma-D-glutamyl-meso-2,6-diaminopimeloyl-D-alanyl-D-alanine + ADP + phosphate + H(+) [RHEA:28374]
Member: phospho-N-acetylmuramoyl-pentapeptide-transferase (EC 2.7.8.13). Genes: mraY (STRTUCAR8_02969, L7FGL4)
  UDP-N-acetyl-alpha-D-muramoyl-L-alanyl-gamma-D-glutamyl-meso-2,6-diaminopimeloyl-D-alanyl-D-alanine + di-trans,octa-cis-undecaprenyl phosphate = di-trans,octa-cis-undecaprenyl diphospho-N-acetyl-alpha-D-muramoyl-L-alanyl-D-glutamyl-meso-2,6-diaminopimeloyl-D-alanyl-D-alanine + UMP [RHEA:28386]
Member: undecaprenyldiphospho-muramoylpentapeptide beta-N-acetylglucosaminyltransferase (EC 2.4.1.227). Genes: murG (STRTUCAR8_03648, L7ERH1), murG (STRTUCAR8_02966, L7FGK4)
  di-trans,octa-cis-undecaprenyl diphospho-N-acetyl-alpha-D-muramoyl-L-alanyl-D-glutamyl-meso-2,6-diaminopimeloyl-D-alanyl-D-alanine + UDP-N-acetyl-alpha-D-glucosamine = di-trans,octa-cis-undecaprenyl diphospho-[N-acetyl-alpha-D-glucosaminyl-(1->4)]-N-acetyl-alpha-D-muramoyl-L-alanyl-D-glutamyl-meso-2,6-diaminopimeloyl-D-alanyl-D-alanine + UDP + H(+) [RHEA:31227]
Member: lipid II isoglutaminyl synthase (glutamine-hydrolyzing) (EC 6.3.5.13); glutaminase (EC 3.5.1.2). Genes: gatD (STRTUCAR8_01130, L7FI60)
  beta-D-GlcNAc-(1->4)-Mur2Ac(oyl-L-Ala-gamma-D-Glu-L-Lys-D-Ala-D-Ala)-di-trans,octa-cis-undecaprenyl diphosphate + L-glutamine + ATP + H2O = beta-D-GlcNAc-(1->4)-Mur2Ac(oyl-L-Ala-D-isoglutaminyl-L-Lys-D-Ala-D-Ala)-di-trans,octa-cis-undecaprenyl diphosphate + L-glutamate + ADP + phosphate + H(+) [RHEA:57928]
  L-glutamine + H2O = L-glutamate + NH4(+) [RHEA:15889]
Member: lipid II isoglutaminyl synthase (glutamine-hydrolyzing) (EC 6.3.5.13). Genes: murT (STRTUCAR8_01129, L7FH78)
  beta-D-GlcNAc-(1->4)-Mur2Ac(oyl-L-Ala-gamma-D-Glu-L-Lys-D-Ala-D-Ala)-di-trans,octa-cis-undecaprenyl diphosphate + L-glutamine + ATP + H2O = beta-D-GlcNAc-(1->4)-Mur2Ac(oyl-L-Ala-D-isoglutaminyl-L-Lys-D-Ala-D-Ala)-di-trans,octa-cis-undecaprenyl diphosphate + L-glutamate + ADP + phosphate + H(+) [RHEA:57928]
  beta-D-GlcNAc-(1->4)-Mur2Ac(oyl-L-Ala-gamma-D-Glu-L-Lys-D-Ala-D-Ala)-di-trans,octa-cis-undecaprenyl diphosphate + ATP = beta-D-GlcNAc-(1->4)-Mur2Ac(oyl-L-Ala-gamma-D-O-P-Glu-L-Lys-D-Ala-D-Ala)-di-trans,octa-cis-undecaprenyl diphosphate + ADP [RHEA:59488]
  beta-D-GlcNAc-(1->4)-Mur2Ac(oyl-L-Ala-gamma-D-O-P-Glu-L-Lys-D-Ala-D-Ala)-di-trans,octa-cis-undecaprenyl diphosphate + NH4(+) = beta-D-GlcNAc-(1->4)-Mur2Ac(oyl-L-Ala-D-isoglutaminyl-L-Lys-D-Ala-D-Ala)-di-trans,octa-cis-undecaprenyl diphosphate + phosphate + H(+) [RHEA:57932]
Other members. Genes: STRTUCAR8_06979 (L7ETF1), STRTUCAR8_09610 (L7EZ90), STRTUCAR8_07044 (L7F345), STRTUCAR8_00262 (L7F3D3), STRTUCAR8_06811 (L7F668), STRTUCAR8_03042 (L7F961), STRTUCAR8_06524 (L7F9C7), STRTUCAR8_07621 (L7FCX2), STRTUCAR8_07622 (L7FCY2), STRTUCAR8_03755 (L7FDH7), STRTUCAR8_10088 (L7FFT2), STRTUCAR8_09005 (L7FIJ7)

Pathway: peptidoglycan biosynthesis (cell wall biogenesis) in Streptomyces turgidiscabies Car8.
